Valine, leucine, and isoleucine metabolism in Escherichia coli ERR2221227
Subsystem of AGORA2 Escherichia coli ERR2221227, a genome-scale metabolic model of Escherichia coli ERR2221227, version 2.01. It holds 26 reactions and 22 genes.

1. (R)-2,3-Dihydroxy-3-methylpentanoate:NADP+ oxidoreductase, EC 1.1.1.86
   (R)-2,3-Dihydroxy-3-methylpentanoate + NADP+ <=> (R)-3-Hydroxy-3-methyl-2-oxopentanoate + H+ + NADPH  (cytosol)
   Genes: ERR2221227.contigs.RAST.CDS.3629

2. (S)-2-Aceto-2-hydroxybutanoate isomerase, EC 1.1.1.86, 5.4.99.3
   (S)-2-Aceto-2-hydroxybutanoate <=> (R)-3-Hydroxy-3-methyl-2-oxopentanoate  (cytosol)
   Genes: ERR2221227.contigs.RAST.CDS.3629

3. acyl-CoA dehydrogenase (Isobutiryl-CoA), EC 1.3.8.1
   2 isobutyryl-CoA(4-) + O2 => 2 2-Methylprop-2-enoyl-CoA + 2 H2O  (cytosol)
   Genes: ERR2221227.contigs.RAST.CDS.2345

4. dihydroxy-acid dehydratase (2,3-dihydroxy-3-methylbutanoate), EC 4.2.1.9
   (R)-2,3-Dihydroxy-3-methylbutanoate => 3-methyl-2-oxobutanoate + H2O  (cytosol)
   Genes: ERR2221227.contigs.RAST.CDS.3626

5. 3-methyl-2-oxobutanoate synthase, EC 2.3.3.13, 4.1.3.12
   3-Carboxy-3-hydroxy-4-methylpentanoate + CoA + H+ <=> 3-methyl-2-oxobutanoate + Acetyl-CoA + H2O  (cytosol)
   Genes: ERR2221227.contigs.RAST.CDS.2955

6. Valine Transaminase, EC 2.6.1.42, 2.6.1.6
   2-Oxoglutarate + L-valine <=> 3-methyl-2-oxobutanoate + L-glutamate  (cytosol)
   Genes: ERR2221227.contigs.RAST.CDS.3625

7. Valine-pyruvate aminotransferase, reversible, EC 2.6.1.66
   Pyruvate + L-valine <=> 3-methyl-2-oxobutanoate + L-alanine  (cytosol)
   Genes: ERR2221227.contigs.RAST.CDS.4503

8. Isoleucine Transaminase, EC 2.6.1.42
   2-Oxoglutarate + L-isoleucine <=> 3-methyl-2-oxopentanoate + L-glutamate  (cytosol)
   Genes: ERR2221227.contigs.RAST.CDS.3625

9. 2-oxoisovalerate dehydrogenase (acylating; 3-methyl-2-oxopentanoate), EC 1.2.1.25
   3-methyl-2-oxopentanoate + CoA + NAD+ => 2-methylbutanoyl-CoA(4-) + CO2 + NADH  (cytosol)

10. (S)-2-methylbutanoyl-CoA:oxygen 2,3-oxidoreductase, EC 1.3.8.1
   2 2-methylbutanoyl-CoA(4-) + O2 => 2 2-methylcrotonoyl-CoA(4-) + 2 H2O  (cytosol)
   Genes: ERR2221227.contigs.RAST.CDS.2345

11. Leucine Transaminase, EC 2.6.1.42, 2.6.1.6, 2.6.1.67
   2-Oxoglutarate + L-leucine <=> 4-methyl-2-oxopentanoate + L-glutamate  (cytosol)
   Genes: ERR2221227.contigs.RAST.CDS.3625

12. 2-oxoisovalerate dehydrogenase (acylating; 4-methyl-2-oxopentaoate), EC 1.2.1.25
   4-methyl-2-oxopentanoate + CoA + NAD+ <=> CO2 + Isovaleryl-CoA + NADH  (cytosol)

13. Dihydroxy-acid dehydratase (2,3-dihydroxy-3-methylpentanoate), EC 4.2.1.9
   (R)-2,3-Dihydroxy-3-methylpentanoate => 3-methyl-2-oxopentanoate + H2O  (cytosol)
   Genes: ERR2221227.contigs.RAST.CDS.3626

14. 3 hydroxyisobutyrate dehydrogenase, EC 1.1.1.31
   3-hydroxy-2-methylpropanoate + NAD+ => 2-methyl-3-oxopropanoate + H+ + NADH  (cytosol)
   Genes: ERR2221227.contigs.RAST.CDS.3720 or ERR2221227.contigs.RAST.CDS.431

15. 3-isopropylmalate dehydrogenase (EC 1.1.1.85)
   3-Carboxy-2-hydroxy-4-methylpentanoate + NAD+ <=> 3-Carboxy-4-methyl-2-oxopentanoate + H+ + NADH  (cytosol)
   Genes: ERR2221227.contigs.RAST.CDS.2954

16. 2-Oxo-4-methyl-3-carboxypentanoate decarboxylation, EC 1.1.1.85
   3-Carboxy-4-methyl-2-oxopentanoate + H+ => 4-methyl-2-oxopentanoate + CO2  (cytosol)

17. 3-isopropylmalate dehydratase, EC 4.2.1.33
   3-Carboxy-2-hydroxy-4-methylpentanoate <=> 2-Isopropylmaleate + H2O  (cytosol)
   Genes: ERR2221227.contigs.RAST.CDS.2952 or ERR2221227.contigs.RAST.CDS.2953 or (ERR2221227.contigs.RAST.CDS.2953 and ERR2221227.contigs.RAST.CDS.2952)

18. 2-isopropylmalate hydratase, EC 4.2.1.33
   2-Isopropylmaleate + H2O <=> 3-Carboxy-3-hydroxy-4-methylpentanoate  (cytosol)
   Genes: ERR2221227.contigs.RAST.CDS.2952 or ERR2221227.contigs.RAST.CDS.2953 or (ERR2221227.contigs.RAST.CDS.2952 and ERR2221227.contigs.RAST.CDS.2953)

19. ketol-acid reductoisomerase (2,3-dihydroxy-3-methylbutanoate), EC 1.1.1.86
   (R)-2,3-Dihydroxy-3-methylbutanoate + NADP+ <=> (S)-2-Acetolactate + H+ + NADPH  (cytosol)
   Genes: ERR2221227.contigs.RAST.CDS.3629

20. 2-Acetolactate pyruvate-lyase (carboxylating), EC 2.2.1.6
   (S)-2-Acetolactate + Thiamine diphosphate <=> Hydroxy ethyl Thiamin diphosphate + Pyruvate  (cytosol)
   Genes: (ERR2221227.contigs.RAST.CDS.4382 or ERR2221227.contigs.RAST.CDS.3623 or ERR2221227.contigs.RAST.CDS.2959) and (ERR2221227.contigs.RAST.CDS.211 or ERR2221227.contigs.RAST.CDS.3624 or ERR2221227.contigs.RAST.CDS.4383 or ERR2221227.contigs.RAST.CDS.2960)

21. (S)-2-Aceto-2-hydroxybutanoate pyruvate-lyase (carboxylating), EC 2.2.1.6
   2-Oxobutanoate + Hydroxy ethyl Thiamin diphosphate <=> (S)-2-Aceto-2-hydroxybutanoate + Thiamine diphosphate  (cytosol)
   Genes: (ERR2221227.contigs.RAST.CDS.211 or ERR2221227.contigs.RAST.CDS.3624 or ERR2221227.contigs.RAST.CDS.4383 or ERR2221227.contigs.RAST.CDS.2960) and (ERR2221227.contigs.RAST.CDS.2959 or ERR2221227.contigs.RAST.CDS.4382 or ERR2221227.contigs.RAST.CDS.3623)

22. pyruvatethiamin diphosphate acetaldehydetransferase, EC 2.2.1.6
   H+ + Pyruvate + Thiamine diphosphate => CO2 + Hydroxy ethyl Thiamin diphosphate  (cytosol)
   Genes: ((ERR2221227.contigs.RAST.CDS.2960 or ERR2221227.contigs.RAST.CDS.211 or ERR2221227.contigs.RAST.CDS.4383 or ERR2221227.contigs.RAST.CDS.3624) and (ERR2221227.contigs.RAST.CDS.3623 or ERR2221227.contigs.RAST.CDS.4382 or ERR2221227.contigs.RAST.CDS.2959)) or ERR2221227.contigs.RAST.CDS.2998

23. Lipoamide synthase, EC 1.2.4.1
   S-Acetyldihydrolipoamide + Thiamine diphosphate => Hydroxy ethyl Thiamin diphosphate + lipoamide  (cytosol)
   Genes: ERR2221227.contigs.RAST.CDS.2998

24. (S)-2-Acetolactate isomerase, EC 5.4.99.3, 1.1.1.86
   (S)-2-Acetolactate <=> 2-Oxo-3-hydroxyisovalerate  (cytosol)
   Genes: ERR2221227.contigs.RAST.CDS.3629

25. ketol-acid reductoisomerase (2,3-dihydroxy-3-methylbutanoate), EC 1.1.1.86
   (R)-2,3-Dihydroxy-3-methylbutanoate + NADP+ <=> 2-Oxo-3-hydroxyisovalerate + H+ + NADPH  (cytosol)
   Genes: ERR2221227.contigs.RAST.CDS.3629

26. 2-Methylacetyl-CoA thiolase, EC 2.3.1.16
   2-methylacetoacetyl-CoA(4-) + CoA => Acetyl-CoA + Propanoyl-CoA  (cytosol)
   Genes: ERR2221227.contigs.RAST.CDS.4759 or ERR2221227.contigs.RAST.CDS.3719 or ERR2221227.contigs.RAST.CDS.430